A KEGG organism pathway
Organism: Methylacidimicrobium sp. AP8 (Prokaryotes > Bacteria > Verrucomicrobiota > Methylacidimicrobium)
Projected from a reference pathway through KEGG orthologs, so not all of it need apply to this organism.

Reaction sequence 1 (genes listed for only part of it)
1) L-Glutamate => L-Glutamyl-tRNA(Glu). tRNA(Glu) + L-Glutamate + ATP <=> L-Glutamyl-tRNA(Glu) + Diphosphate + AMP (R05578, EC 6.1.1.17). Catalysed by glutamyl-tRNA synthetase: gltX (MTHMO_0140).
2) L-Glutamyl-tRNA(Glu) => (S)-4-Amino-5-oxopentanoate. L-Glutamyl-tRNA(Glu) + NADPH + H+ <=> (S)-4-Amino-5-oxopentanoate + tRNA(Glu) + NADP+ (R04109, EC 1.2.1.70). Catalysed by glutamyl-tRNA reductase: hemA (MTHMO_0112).
3) (S)-4-Amino-5-oxopentanoate => 5-Aminolevulinate. 5-Aminolevulinate <=> (S)-4-Amino-5-oxopentanoate (R02272, EC 5.4.3.8). Catalysed by glutamate-1-semialdehyde 2,1-aminomutase: hemL (MTHMO_2000).
4) 5-Aminolevulinate => Porphobilinogen. 2 5-Aminolevulinate <=> Porphobilinogen + 2 H2O (R00036, EC 4.2.1.24). Catalysed by porphobilinogen synthase: hemB (MTHMO_1159).
5) Porphobilinogen => Hydroxymethylbilane. 4 Porphobilinogen + H2O <=> Hydroxymethylbilane + 4 Ammonia (R00084, EC 2.5.1.61). Catalysed by hydroxymethylbilane synthase: hemC (MTHMO_0113).
6) Hydroxymethylbilane => Uroporphyrinogen III. Hydroxymethylbilane <=> Uroporphyrinogen III + H2O (R03165, EC 4.2.1.75). Catalysed by uroporphyrinogen III methyltransferase / synthase: cysG (MTHMO_0114).
7) Uroporphyrinogen III => Coproporphyrinogen III. Reaction R03197. No gene is listed for this step.
8) Coproporphyrinogen III => Protoporphyrinogen IX. Reaction R03220 or R06895. No gene is listed for this step.
9) Protoporphyrinogen IX => Protoporphyrin. Protoporphyrinogen IX + 3 Acceptor <=> Protoporphyrin + 3 Reduced acceptor (R12605, EC 1.3.99.-). Catalysed by protoporphyrinogen IX oxidase: MTHMO_1094.
10) Protoporphyrin => Heme. Reaction R00310. No gene is listed for this step.

Further reactions
  Uroporphyrinogen III => Precorrin 2. 2 S-Adenosyl-L-methionine + Uroporphyrinogen III <=> 2 S-Adenosyl-L-homocysteine + Precorrin 2 (R03194, EC 2.1.1.107). Catalysed by uroporphyrinogen III methyltransferase / synthase: cysG.
  Sirohydrochlorin => Cobalt-sirohydrochlorin. Sirohydrochlorin + Cobalt ion <=> Cobalt-sirohydrochlorin + 2 H+ (R05807, EC 4.99.1.3). Catalysed by sirohydrochlorin cobaltochelatase: MTHMO_2264.
  Fe-coproporphyrin III => Heme. Fe-coproporphyrin III + 2 Hydrogen peroxide <=> Heme + 2 CO2 + 4 H2O (R11522, EC 1.3.98.5). Catalysed by hydrogen peroxide-dependent heme synthase: ywfI (MTHMO_0945).
  Fe2+ => Fe3+. Oxygen + 4 Fe2+ + 4 H+ <=> 4 Fe3+ + 2 H2O (R00078, EC 1.16.3.1). Catalysed by bacterioferritin B: bfrB (MTHMO_0632).
  Heme => Heme O. Heme + H2O + trans,trans-Farnesyl diphosphate <=> Heme O + Diphosphate (R07411, EC 2.5.1.141). Catalysed by heme o synthase: ctaB (MTHMO_0591).
  Heme O => Heme A. Heme O + H2O + 2 Acceptor <=> Heme A + 2 Reduced acceptor (R07412, EC 1.17.99.9). Catalysed by heme a synthase: ctaA (MTHMO_0592).

This pathway is Porphyrin metabolism - Methylacidimicrobium sp. AP8.
KEGG pathway meap00860
Class: Metabolism > Metabolism of cofactors and vitamins

Porphyrins are a group of chemical compounds with the backbone ring structure consisting of four linked pyrrole units. Metal complexes of porphyrins, as well as those of corrinoids with the one-carbon shorter ring structure, play important biological roles. They include iron-containing heme, magnesium-containing chlorophyll, nickel-containing coenzyme F430 and cobalt-containing cobamide (such as vitamin B12 coenzyme) as shown in this map.
